Organism: Olea europaea
Source: MapMan bin assignment (PLAZA 5.0)

Aminotransferase (1):
Oeu021953.1

Decarboxylase (3):
Oeu015200.1 Oeu015201.1 Oeu031323.1

Tyrosine (9):
Oeu000171.6, Oeu060627.1, Oeu061328.1, Oeu019300.1, Oeu061327.1, Oeu044422.1, Oeu036077.1, Oeu025361.1, Oeu061326.1

MapMan bin: Amino acid metabolism > degradation > aromatic amino acid
Identifier: 4.2.8
Parent bin: Amino acid metabolism > degradation
Child terms with annotated genes: Amino acid metabolism > degradation > aromatic amino acid > aromatic-amino-acid aminotransferase (1); Amino acid metabolism > degradation > aromatic amino acid > aromatic amino acid decarboxylase (3); Amino acid metabolism > degradation > aromatic amino acid > tyrosine (9)
